L-valine biosynthesis in Caballeronia arvi

Class: Amino-acid biosynthesis. Proteins placed by automatic annotation (unreviewed entries).

Sub-pathway: L-valine from pyruvate
Step 1 of 4: acetolactate synthase (EC 2.2.1.6). Genes: AWB74_02225 (A0A158HVU9), AWB74_02226 (A0A158HW07), AWB74_06772 (A0A158KU43)
  2 pyruvate + H(+) = (2S)-2-acetolactate + CO2 [RHEA:25249]
Step 2 of 4: ketol-acid reductoisomerase (NADP(+)) (EC 1.1.1.86); ketol-acid reductoisomerase [NAD(P)(+)] (EC 1.1.1.383). Genes: ilvC (AWB74_02227, A0A158HXD0), ilvC (AWB74_03659, A0A158JBI6)
  (2R)-2,3-dihydroxy-3-methylbutanoate + NADP(+) = (2S)-2-acetolactate + NADPH + H(+) [RHEA:22068]
  (2R,3R)-2,3-dihydroxy-3-methylpentanoate + NADP(+) = (S)-2-ethyl-2-hydroxy-3-oxobutanoate + NADPH + H(+) [RHEA:13493]
Step 3 of 4: dihydroxy-acid dehydratase (EC 4.2.1.9). Genes: ilvD (AWB74_00677, A0A158FII5)
  (2R)-2,3-dihydroxy-3-methylbutanoate = 3-methyl-2-oxobutanoate + H2O [RHEA:24809]
  (2R,3R)-2,3-dihydroxy-3-methylpentanoate = (S)-3-methyl-2-oxopentanoate + H2O [RHEA:27694]
Step 3 of 4: dihydroxy-acid dehydratase (EC 4.2.1.9). Genes: ilvD (AWB74_03991, A0A158JMA2)
  (2R,3R)-2,3-dihydroxy-3-methylpentanoate = (S)-3-methyl-2-oxopentanoate + H2O [RHEA:27694]
  (2R)-2,3-dihydroxy-3-methylbutanoate = 3-methyl-2-oxobutanoate + H2O [RHEA:24809]
Step 4 of 4: branched-chain-amino-acid transaminase (EC 2.6.1.42). Genes: AWB74_07063 (A0A158KVR8)
  L-leucine + 2-oxoglutarate = 4-methyl-2-oxopentanoate + L-glutamate [RHEA:18321]
  L-valine + 2-oxoglutarate = 3-methyl-2-oxobutanoate + L-glutamate [RHEA:24813]
  L-isoleucine + 2-oxoglutarate = (S)-3-methyl-2-oxopentanoate + L-glutamate [RHEA:24801]
Step 4 of 4: branched-chain-amino-acid transaminase (EC 2.6.1.42). Genes: ilvE (AWB74_04285, A0A158JT13)
  L-valine + 2-oxoglutarate = 3-methyl-2-oxobutanoate + L-glutamate [RHEA:24813]
  L-leucine + 2-oxoglutarate = 4-methyl-2-oxopentanoate + L-glutamate [RHEA:18321]
  L-isoleucine + 2-oxoglutarate = (S)-3-methyl-2-oxopentanoate + L-glutamate [RHEA:24801]
